1,6-anhydro-N-acetylmuramate degradation in Rodentibacter mrazii

Class: Amino-sugar metabolism. Proteins placed by automatic annotation (unreviewed entries).

Member: anhydro-N-acetylmuramic acid kinase (EC 2.7.1.170). Genes: anmK (BKK47_03245, A0A1V3IHT3)
  1,6-anhydro-N-acetyl-beta-muramate + ATP + H2O = N-acetyl-D-muramate 6-phosphate + ADP + H(+) [RHEA:24952]
Member: N-acetylmuramic acid 6-phosphate etherase (EC 4.2.1.126). Genes: murQ (BKK47_06505, A0A1V3IFE8)
  N-acetyl-D-muramate 6-phosphate + H2O = N-acetyl-D-glucosamine 6-phosphate + (R)-lactate [RHEA:26410]
